# Muscarinic acetylcholine receptor M1 (Chrm1, UniProt P08482)

Organism: Rattus norvegicus

## Function
The muscarinic acetylcholine receptor mediates various cellular responses, including inhibition of adenylate cyclase, breakdown of phosphoinositides and modulation of potassium channels through the action of G proteins. Primary transducing effect is Pi turnover.

## Regulation
[Muscarinic acetylcholine receptor M1:5-hydroxytryptamine receptor 2C:Gαq:Guanine nucleotide-binding protein G(I)/G(S)/G(T) subunit beta-1:Guanine nucleotide-binding protein G(T) subunit gamma-T1:Tubby protein homolog] activates (+) [Gαq:1-phosphatidylinositol 4,5-bisphosphate phosphodiesterase beta1:Tubby protein homolog:PIP2 [3H]]